# Bacterial secretion system - Amycolatopsis coloradensis
KEGG pathway acor03070
Organism: Amycolatopsis coloradensis (Prokaryotes > Bacteria > Actinomycetota > Amycolatopsis)
Derived from the reference map by orthology, which does not show that the pathway is active here.
Only part of this genome's gene assignments is listed here.
Class: Environmental Information Processing > Membrane transport

Gram-negative bacteria secrete a wide range of proteins whose functions include biogenesis of organelles, such as pilli and flagella, nutrient acquisition, virulence, and efflux of drugs and other toxins. Six distinct secretion systems have been shown to mediate protein export through the inner and outer membranes of Gram-negative bacteria. These pathways are highly conserved throughout the Gram-negative bacterial species. In Gram-positive bacteria, secreted proteins are commonly translocated across the single membrane by the Sec pathway or the two-arginine (Tat) pathway.

## Genes
  secA (LCL61_13620): preprotein translocase subunit SecA [K03070; EC 7.4.2.8]
  secA2 (LCL61_38730): preprotein translocase subunit SecA [K03070; EC 7.4.2.8]
  secE (LCL61_41630): preprotein translocase subunit SecE [K03073]
  secF (LCL61_22185): preprotein translocase subunit SecF [K03074]
  secG (LCL61_31400): preprotein translocase subunit SecG [K03075]
  ffh (LCL61_14695): signal recognition particle subunit SRP54 [K03106; EC 3.6.5.4]
  ftsY (LCL61_14445): fused signal recognition particle receptor [K03110]
  tatA (LCL61_25615): sec-independent protein translocase protein TatA [K03116]
  tatB (LCL61_39475): sec-independent protein translocase protein TatB [K03117]
  tatC (LCL61_25610): sec-independent protein translocase protein TatC [K03118]
  yajC (LCL61_22175): preprotein translocase subunit YajC [K03210]
  yidC (LCL61_07085): YidC/Oxa1 family membrane protein insertase [K03217]
  secD (LCL61_04220): SecD/SecF fusion protein [K12257]
